MapMan bin: Vesicle trafficking > Golgi-ER retrograde trafficking > vesicle tethering > COG tethering complex > component COG6
Species: Spirodela polyrhiza
Database: MapMan bin assignment (PLAZA 5.0)
Identifier: 22.2.3.1.6
Parent bin: Vesicle trafficking > Golgi-ER retrograde trafficking > vesicle tethering > COG tethering complex

Genes assigned to this bin (1):
- Spipo11G0002600
